Organism: Rosa chinensis
Source: RchinensisCyc enzyme list, placed on PMN pathways by enzyme name (computationally predicted pathway/genome database)

Reaction steps:
1. S-adenosyl-L-methionine + salicylate => methylsalicylate + S-adenosyl-L-homocysteine (EC 2.1.1.274)
   enzyme: salicylate 1-O-methyltransferase, encoded by RcHm_v2.0_Chr6g0265321, RcHm_v2.0_Chr6g0265361, RcHm_v2.0_Chr6g0265391, RcHm_v2.0_Chr7g0178291

Genes (4): RcHm_v2.0_Chr6g0265321, RcHm_v2.0_Chr6g0265361, RcHm_v2.0_Chr6g0265391, RcHm_v2.0_Chr7g0178291

Pathway name: methylsalicylate biosynthesis

Identifier: PWY18C3-22
Pathway class: Salicylate Biosynthesis
Linked pathways: methylsalicylate -> methylsalicylate degradation -> phenylpropanoid volatiles glycoconjugation (tomato); salicylate -> salicylate biosynthesis II
Expected taxonomic range: Magnoliopsida
Expected taxonomic range: Magnoliopsida
References: PMID 9881368, 24692651, 23955880, 26197563, 16222805, 11960742, 20462477, 23383981, 12921438, 8880210, 17810266, 15283665, 17904410, 17916738, 17916698, 19131332, 21311035, 20070566, 20059742

Summary (from the reference record of this pathway):
The organic volatile methylsalicylate is one of the more than 400 identified volatile organic compounds (VOCs) in plants detected so far [PMID 9881368] which play important roles in defining taste and aroma in fruits such as tomato [PMID 24692651]. But VOCs also represent compounds involved in plant defense through luring predators to plants preyed on by pests [PMID 23955880, 26197563, 16222805] and reproductive biology by attracting pollinators [PMID 11960742, 20462477, 23383981, 12921438]. Although hundreds of VOCs have been found in tomato, methylsalicylate belongs to the few aroma and flavor forming volatile compounds which are above the range of olfactory threshold perceivable by humans. Methylsalicylate is the principal compound (98%) found in essential oil of the perennial plant wintergreen (Gaultheria procumbens) and has been frequently used as food and medicinal additive claimed to have contributed to a drop in cardiovascular mortality in the United States. On the other side, methylsalicylate has also been under investigation because of potential poisoning effects on humans [PMID 8880210]. The catalyzing enzyme, i.e. salicylate 1-O-methyltransferase has been first characterized from Clarkia breweri which is also a member of a new methyltransferase family referred to as SABATH. Salicylate is known as an hormone that is involved in systemic disease resistant in plants, also referred to as systemic acquired resistance (SAR) [PMID 17810266, 15283665, 17904410] but growing evidence points to methylsalicylate as the transmitted signal [PMID 17916738, 17916698, 19131332, 21311035]. However, in order to initiate SAR methylsalicylate must be converted back to salicylate at the target location because in many cases O-methylester of plant hormones have been shown to be ineffective (see methylsalicylate degradation). In tomato, a cDNA encoding a salicylate O-methyltransferase (SAMT1) has been identified, cloned and expressed in E. coli and subsequently subjected to biochemical assays to determine catalytic properties of the enzyme [PMID 20070566]. It could be demonstrated that the SAMT1 encoded protein was very specific for salicylate forming methylsalicylate, hence acting as a salicylate 1-O-methyltransferase. This finding was confirmed by in vivo experiments with sense and antisense transgenic plants either producing significantly more methylsalicylate than control plants or significantly less of the methylsalicylate product [PMID 20070566]. In addition, silencing SAMT1 resulted in a higher infection rate by spider mites (Tetranychus urticae) in tomato because this plant pest became virtually undetectable for their predators. The switching-off of SAMT1 also made tomato plants more prone towards the root fungus Fusarium oxysporum indicating that SAMT1 and its encoded enzyme is able to interfere with direct and indirect plant defense reactions [PMID 20059742].
